# Lachnospiraceae bacterium oral taxon 500 W11650

Carbohydrate-active enzymes of this genome, by CAZy family (locus or protein name [GenBank protein]).
Taxonomy ID: 712991
Lineage: cellular organisms; Bacteria; Bacillati; Bacillota; Clostridia; Lachnospirales; Lachnospiraceae; unclassified Lachnospiraceae
Glycoside Hydrolases (GH) in 48 proteins; GlycosylTransferases (GT) in 22 proteins; Polysaccharide Lyases (PL) in 6 proteins; Carbohydrate Esterases (CE) in 5 proteins; Carbohydrate-Binding Modules (CBM) in 8 proteins

GH1
  C3V36_12980 [AVM70076.1]
  C3V36_05775 [AVM68785.1]
GH2
  C3V36_12880 [AVM70058.1]
  C3V36_04620 [AVM68592.1]
GH3
  C3V36_08425 [AVM69263.1]
  C3V36_02870 [AVM68289.1]
GH4
  C3V36_03365 [AVM68370.1]
  C3V36_12555 [AVM69997.1]
GH13
  C3V36_01580 [AVM68068.1]
  C3V36_13555 [AVM70185.1]
GH18
  C3V36_01130 [AVM67988.1]
  C3V36_01935 [AVM68122.1]
GH20
  C3V36_01640 (fragment) [AVM68077.1]
  C3V36_11690 [AVM69845.1]
GH23
  C3V36_11020 [AVM69723.1]
  C3V36_06580 [AVM68929.1]
  C3V36_03140 [AVM68330.1]
GH28
  C3V36_00625 [AVM67897.1]
GH29
  C3V36_01770 [AVM68099.1]
  C3V36_10760 [AVM70526.1]
GH30
  C3V36_06235 [AVM68868.1]
  C3V36_00990 [AVM67961.1]
  C3V36_06240 [AVM68869.1]
GH31
  C3V36_12570 [AVM70000.1]
GH32
  C3V36_09765 [AVM69501.1]
  C3V36_13850 [AVM70237.1]
GH35
  C3V36_01015 [AVM67965.1]
GH36
  C3V36_06530 [AVM68920.1]
GH38
  C3V36_08545 [AVM69286.1]
GH77
  C3V36_06790 (MalQ) [AVM68969.1]
GH78
  C3V36_08175 [AVM69218.1]
GH88
  C3V36_02395 [AVM70412.1]
GH91
  C3V36_09770 [AVM69502.1]
GH105
  C3V36_08785 [AVM69329.1]
  C3V36_08630 [AVM69302.1]
GH109
  C3V36_00220 [AVM67824.1]
  C3V36_00215 [AVM67823.1]
GH123
  C3V36_09060 [AVM69377.1]
GH130
  C3V36_08565 [AVM69290.1]
GH154
  C3V36_12095 [AVM70544.1]
  C3V36_03240 [AVM68345.1]
GH166
  C3V36_05685 [AVM68769.1]
GH170
  C3V36_01765 [AVM68098.1]
GHnc
  C3V36_11560 [AVM69820.1]
  C3V36_11495 [AVM69808.1]
GT2
  C3V36_01195 [AVM68000.1]
  C3V36_09450 [AVM70505.1]
  C3V36_01260 [AVM70392.1]
  C3V36_01205 [AVM68002.1]
GT2+GT4
  C3V36_01230 [AVM68007.1]
  C3V36_01240 [AVM68009.1]
GT4
  C3V36_01255 [AVM68011.1]
  C3V36_01235 [AVM68008.1]
  C3V36_10780 [AVM69682.1]
  C3V36_09145 [AVM69392.1]
  C3V36_09360 [AVM69431.1]
GT5
  C3V36_14500 [AVM70349.1]
GT26
  C3V36_08335 [AVM69247.1]
GT28
  C3V36_04635 [AVM68594.1]
GT35
  C3V36_06685 [AVM68949.1]
GT51
  C3V36_06360 [AVM68891.1]
GT119
  C3V36_12010 [AVM69902.1]
  C3V36_08850 [AVM69341.1]
  C3V36_10485 [AVM69633.1]
GTnc
  C3V36_03835 [AVM68454.1]
PL8
  C3V36_09930 [AVM69530.1]
PL12
  C3V36_05835 [AVM68796.1]
PL17
  C3V36_09350 [AVM69429.1]
PL26
  C3V36_08760 [AVM69326.1]
PL33
  C3V36_08740 [AVM70490.1]
CE4
  C3V36_04755 [AVM68617.1]
CE9
  C3V36_12560 (NagA) [AVM69998.1]
  C3V36_06225 (NagA) [AVM68867.1]
  C3V36_03385 [AVM68374.1]
CE12
  C3V36_08780 [AVM69328.1]
CBM32+GH85
  C3V36_08535 [AVM69284.1]
CBM34+GH13
  C3V36_02965 [AVM70418.1]
CBM48+GH13
  C3V36_02150 [AVM70407.1]
CBM50
  C3V36_10345 [AVM69606.1]
  C3V36_02895 [AVM68294.1]
  C3V36_10890 [AVM69700.1]
CBM54
  C3V36_14035 [AVM70269.1]
CBMnc+CBMnc+PL8
  C3V36_09935 [AVM69531.1]